One subsystem of Chlorella Ohadii GEM (fayazsoleymani/c_ohadii_GEM), a genome-scale metabolic model of Chlorella ohadii: 3 reactions and 2 genes.

reaction | equation | compartment | EC | gene rule | PMID
dihydroorotate dehydrogenase | (S)-dihydroorotate + ETR-Quinones → ETR-Quinols + orotate | mitochondrion | 1.3.5.2 | KAI7835568.1 | -
D-aspartate oxidase | D-aspartate + oxygen + H2O → ammonium + hydrogen peroxide + oxaloacetate | cytoplasm | 1.4.3.15, 1.4.3.1 | KAI7841247.1 | -
RXN-8784 | L-xylo-hex-3-ulono-1,4-lactone → H+ + L-ascorbate | cytoplasm | - | - | -

Subsystem: ascorbate recycling (cytosolic)